One subsystem of EMBL GEMs Acinetobacter indicus CIP 110367, a genome-scale metabolic model of Acinetobacter indicus CIP 110367: 3 reactions.
The model file names no subsystems; reactions are grouped by the subsystem or pathway that their identifiers have in BiGG, VMH, KEGG or MetaCyc, so a group may be only a fragment of its pathway.

reaction | equation | compartment | EC | gene rule | PMID
Galactose 1 phosphate uridylyltransferase | Alpha-D-Galactose 1-phosphate + H+ + UTP <=> Diphosphate + UDPgalactose | cytosol | 2.7.7.64 | - | -
Beta-glucuronidase (tryptophanyl) | H2O + Tryptophanyl-beta-D-glucuronide => D-Glucuronate + H+ + L-Tryptophan | cytosol | - | - | -
Glucuronosyltransferase (tryptophanyl) | L-Tryptophan + UDP-D-glucuronate <=> UDP + Tryptophanyl-beta-D-glucuronide | cytosol | - | - | -

Subsystem: Galactose metabolism